16S rRNA modification in Marixanthomonas SCSIO 43207

Genome GCF_019904255.1 (Bacteroidota); 10 of 16 orthologous groups present.

- RsmA, 16S rRNA A1518 and A1519 N6-dimethyltransferase RsmA/KsgA/DIM1 (COG0030; EC 2.1.1.182): INR76_RS04995 (WP_223109558.1, 264 aa)
- RsmB, 16S rRNA C967 or C1407 C5-methylase, RsmB/RsmF family (COG0144; EC 2.1.1.176): INR76_RS09295 (WP_223107629.1, 402 aa)
- RsmD, 16S rRNA G966 N2-methylase RsmD (COG0742; EC 2.1.1.171): INR76_RS11240 (WP_223108059.1, 177 aa)
- RsmE, 16S rRNA U1498 N3-methylase RsmE (COG1385; EC 2.1.1.193): INR76_RS11095 (WP_223108036.1, 236 aa)
- RsmG, 16S rRNA G527 N7-methylase RsmG (COG0357; EC 2.1.1.170): INR76_RS01410 (WP_223108874.1, 209 aa)
- RmsH, 16S rRNA C1402 N4-methylase RsmH (COG0275; EC 2.1.1.199): INR76_RS01610 (WP_223108926.1, 298 aa)
- RsmI, 16S rRNA C1402 (ribose-2'-O) methylase RsmI (COG0313; EC 2.1.1.198): INR76_RS00020 (WP_223108557.1, 237 aa), INR76_RS04610 (WP_223109486.1, 222 aa)
- RimM, 16S rRNA maturation factor RimM (COG0806): INR76_RS05290 (WP_223109616.1, 174 aa)
- RsuA, 16S rRNA U516 or 23S rRNA U2605 pseudouridylate synthase RsuA (COG1187; EC 5.4.99.19): INR76_RS06225 (WP_223109796.1, 286 aa), INR76_RS11030 (WP_223108025.1, 193 aa), INR76_RS13480 (WP_223110030.1, 256 aa)
- YbeY, 16S rRNA maturation RNase YbeY (COG0319): INR76_RS04055 (WP_223109381.1, 138 aa)
Not found in this genome: RsmC (COG2813), IMP4 (COG2136), Nop10 (COG2260), Tsr3 (COG2042), GAR1 (COG3277), RlmE (COG0293)
